# Butanoate metabolism - Prunus mume (Japanese apricot)
KEGG pathway pmum00650
Organism: Prunus mume (Japanese apricot) (Eukaryotes > Plants > Eudicots > Rose family)
Derived from the reference map by orthology, which does not show that the pathway is active here.
Class: Metabolism > Carbohydrate metabolism

## GABA (gamma-Aminobutyrate) shunt (module M00027, complete in this genome)
Step 1: L-Glutamate => 4-Aminobutanoate. L-Glutamate <=> 4-Aminobutanoate + CO2 (R00261, EC 4.1.1.15). Catalysed by glutamate decarboxylase: 103321004, 103327341, 103327380, 103327381, 103338893.
Step 2: 4-Aminobutanoate <=> Succinate semialdehyde. 4-Aminobutanoate + Pyruvate <=> Succinate semialdehyde + L-Alanine (R10178, EC 2.6.1.96). Catalysed by 4-aminobutyrate---pyruvate transaminase: 103329005.
Step 3: Succinate semialdehyde => Succinate. Succinate semialdehyde + NAD+ + H2O <=> Succinate + NADH + H+ (R00713, EC 1.2.1.24). Catalysed by succinate-semialdehyde dehydrogenase, mitochondrial: ALDH5F1 (103325589).

## Ketone body biosynthesis, acetyl-CoA => acetoacetate/3-hydroxybutyrate/acetone (module M00088, partly present)
Step 1: Acetyl-CoA <=> Acetoacetyl-CoA. 2 Acetyl-CoA <=> CoA + Acetoacetyl-CoA (R00238, EC 2.3.1.9). Catalysed by acetyl-CoA C-acetyltransferase: AACT1 (103324371), 103329265.
Step 2: Acetoacetyl-CoA + Acetyl-CoA => (S)-3-Hydroxy-3-methylglutaryl-CoA. (S)-3-Hydroxy-3-methylglutaryl-CoA + CoA <=> Acetyl-CoA + H2O + Acetoacetyl-CoA (R01978, EC 2.3.3.10). Catalysed by hydroxymethylglutaryl-CoA synthase: HMGS (103337386).
Step 3: (S)-3-Hydroxy-3-methylglutaryl-CoA => Acetoacetate + Acetyl-CoA. (S)-3-Hydroxy-3-methylglutaryl-CoA <=> Acetyl-CoA + Acetoacetate (R01360, EC 4.1.3.4). Catalysed by hydroxymethylglutaryl-CoA lyase: 103327146, 103339160.
Step 4: Acetoacetate <=> (R)-3-Hydroxybutanoate. Reaction R01361. No gene is listed for this step.
Step 5: From the product of step 3: Acetoacetate => Acetone. Reaction R01366. No gene is listed for this step.

## Further reactions
  Pyruvate => (S)-2-Acetolactate. (S)-2-Acetolactate + CO2 <=> 2 Pyruvate (R00226, EC 2.2.1.6). Catalysed by acetolactate synthase I/II/III large subunit: 103336534, 103336993; acetolactate synthase I/III small subunit: 103324893, 103341327.
  Butanoic acid => Butanoyl-CoA. ATP + Butanoic acid + CoA <=> AMP + Diphosphate + Butanoyl-CoA (R01176, EC 6.2.1.2). Catalysed by acetate/butyrate---CoA ligase: AAE7 (103323121).
  Crotonoyl-CoA <=> (S)-3-Hydroxybutanoyl-CoA. (S)-3-Hydroxybutanoyl-CoA <=> Crotonoyl-CoA + H2O (R03026, EC 4.2.1.17). Catalysed by enoyl-CoA hydratase: ECHIA (103323179).
  (S)-3-Hydroxybutanoyl-CoA <=> Acetoacetyl-CoA. (S)-3-Hydroxybutanoyl-CoA + NADP+ <=> Acetoacetyl-CoA + NADPH + H+ (R01976, EC 1.1.1.157). Catalysed by 3-hydroxybutyryl-CoA dehydrogenase: 103326052.
  2-Oxoglutarate => 2-Hydroxyglutarate. 2-Hydroxyglutarate + FAD <=> 2-Oxoglutarate + FADH2 (R03534, EC 1.1.99.2). Catalysed by 2-hydroxyglutarate dehydrogenase: 103339099.
  4-Hydroxybutanoic acid <=> Succinate semialdehyde. 4-Hydroxybutanoic acid + NADP+ <=> Succinate semialdehyde + H+ + NADPH (R09281, EC 1.1.1.-). Catalysed by glyoxylate/succinic semialdehyde reductase: GLYR2 (103327691), GLYR1 (103338962).

## Modules complete in this genome
  GABA (gamma-Aminobutyrate) shunt (M00027)
